# Sulfur relay system - Methanoculleus bourgensis MAB1
KEGG pathway mema04122
Organism: Methanoculleus bourgensis MAB1 (Prokaryotes > Archaea > Methanobacteriota > Methanoculleus)
Derived from the reference map by orthology, which does not show that the pathway is active here.
Class: Genetic Information Processing > Folding, sorting and degradation

Interactions and regulation (reference wiring, genes placed by orthology):
- iscS/MMAB1_0587 [iscS]/MMAB1_3414 [iscS] activates MMAB1_1728 [tusA].
- moaD binds moeB.
- moaD activates mobB/moaE.
- iscS/MMAB1_0587 [iscS]/MMAB1_3414 [iscS] activates moeB.
- iscS/MMAB1_0587 [iscS]/MMAB1_3414 [iscS] activates thiI.

Genes:
- MMAB1_0587: putative cysteine desulfurase (fragment) [K04487; EC 2.8.1.7]
- iscS (MMAB1_1725): cysteine desulfurase (tRNA sulfurtransferase), PLP-dependent [K04487; EC 2.8.1.7]
- MMAB1_3414: putative cysteine desulfurase (fragment) [K04487; EC 2.8.1.7]
- MMAB1_1728: conserved protein of unknown function [K04085; EC 2.8.1.-]
- mobB (MMAB1_1433): Molybdopterin-guanine dinucleotide biosynthesis protein [K03635; EC 2.8.1.12]
- moaE (MMAB1_2860): Molybdopterin synthase catalytic subunit [K03635; EC 2.8.1.12]
- moaA (MMAB1_1472): putative molybdenum cofactor biosynthesis protein A [K03639; EC 4.1.99.22]
- moaD (MMAB1_2859): Molybdenum cofactor biosynthesis protein D [K03636]
- moeB (MMAB1_2858): putative adenylyltransferase HVO_0558 [K21029; EC 2.7.7.80]
- MMAB1_0985: putative molybdenum cofactor biosynthesis protein C (fragment) [K03637; EC 4.6.1.17]
- moaB (MMAB1_3511): Molybdenum cofactor biosynthesis protein B [K03638; EC 2.7.7.75]
- thiI (MMAB1_1092): putative thiamine biosynthesis protein thiI [K03151; EC 2.8.1.4]
